Carbohydrates and related molecules in Methylomonas koyamae R 45383
Subsystem of EMBL GEMs Methylomonas koyamae R 45383, a genome-scale metabolic model of Methylomonas koyamae R 45383. It holds 6 reactions and 2 genes.
The model file names no subsystems; reactions are grouped by the subsystem or pathway that their identifiers have in BiGG, VMH, KEGG or MetaCyc, so a group may be only a fragment of its pathway.

1. Aldehyde dehydrogenase  aminoacetaldehyde  NAD
   H2O + NAD+ + Aminoacetaldehyde → Glycine + H+ + NADH  (cytosol)

2. Arabinose reductase, EC 1.1.1.2, 1.1.1.21
   L-Arabinose + H+ + NADPH ⇌ NADP+ + L Arabinitol  (cytosol)
   Genes: WP_064028332.1

3. Glucarate dehydratase, EC 4.2.1.40
   D-Glucarate → H2O + 5 Dehydro 4 deoxy D glucarate  (cytosol)

4. 5 dehydro 4 deoxyglucarate aldolase, EC 4.1.2.20
   5 Dehydro 4 deoxy D glucarate → Pyruvate + 2 Hydroxy 3 oxopropanoate  (cytosol)

5. 2 hydroxy 3 oxopropionate reductase  NAD, EC 1.1.1, 1.1.1.60
   (R)-Glycerate + NAD+ ⇌ H+ + NADH + 2 Hydroxy 3 oxopropanoate  (cytosol)
   Genes: WP_064031825.1

6. Methyl cis aconitase
   2-Methylcitrate ⇌ Methylisocitrate  (cytosol)

Genes: WP_064028332.1, WP_064031825.1